Target: ADGRF3
Organism: Homo sapiens
Evidence: text mining, prediction, high-throughput screens or automatic expansion of pathway diagrams; not curated as such by hand
Identifier: Q8IZF5
Protein name: Adhesion G protein-coupled receptor F3

Text-mined or predicted regulation:
Transcription factors without a cited paper, each regulates transcription of ADGRF3: ATF7, CEBPD, FOXK2, HMBOX1, IKZF1, KMT2A, NFE2L2, PKNOX1, SOX6, SREBF1, TEAD2, ZEB2, ZNF217, ZNF318 [ReMap, DoRothEA confidence D]; NR2C2 [JASPAR, ReMap, DoRothEA confidence C]; SREBF2 [ENCODE-proximal]